A KEGG organism pathway
Organism: Caloenas nicobarica (Nicobar pigeon) (Eukaryotes > Animals > Birds > other Neoaves)
Genes are placed on KEGG's reference pathway by orthology. The organism may not use every step.
Only part of this genome's gene assignments is listed here.

## Genes
DAG1 (135992936): dystroglycan 1 [K06265]
TFRC (135991364): transferrin receptor [K06503]
LAMP1 (135984596): lysosomal-associated membrane protein 1/2 [K06528]
LAMP2 (135993504): lysosomal-associated membrane protein 1/2 [K06528]
136000994: C-type lectin domain family 4 member L/M [K06563]
MYH11 (135994342): myosin heavy chain 9/10/11/14 [K10352]
MYH10 (135996093): myosin heavy chain 9/10/11/14 [K10352]
MYH9 (135998768): myosin heavy chain 9/10/11/14 [K10352]
PCDH7 (135988154): protocadherin delta 1 [K16498]
PCDH9 (135992774): protocadherin delta 1 [K16498]
PCDH11X (135993353): protocadherin delta 1 [K16498]
PCDH1 (135994110): protocadherin delta 1 [K16498]
PCDH20 (135997065): protocadherin delta 1 [K16498]

This pathway is Virion - Lassa virus and SFTS virus - Caloenas nicobarica (Nicobar pigeon).
KEGG pathway cnic03273
Class: Genetic Information Processing > Information processing in viruses
